Butanoate metabolism - Streptococcus periodonticum
KEGG pathway spei00650
Organism: Streptococcus periodonticum (Prokaryotes > Bacteria > Bacilli > Streptococcus)
Genes are placed on KEGG's reference pathway by orthology. The organism may not use every step.
Class: Metabolism > Carbohydrate metabolism

Reactions:
- Acetyl-CoA <=> Acetoacetyl-CoA. 2 Acetyl-CoA <=> CoA + Acetoacetyl-CoA (R00238, EC 2.3.1.9). Catalysed by acetyl-CoA C-acetyltransferase: EHW89_04620.
- Acetoacetyl-CoA + Acetyl-CoA => (S)-3-Hydroxy-3-methylglutaryl-CoA. (S)-3-Hydroxy-3-methylglutaryl-CoA + CoA <=> Acetyl-CoA + H2O + Acetoacetyl-CoA (R01978, EC 2.3.3.10). Catalysed by hydroxymethylglutaryl-CoA synthase: EHW89_00910.
- Acetoacetyl-CoA <=> Acetoacetate. Acetoacetyl-CoA + Acetate <=> Acetoacetate + Acetyl-CoA (R01359, EC 2.8.3.8). Catalysed by acetate CoA/acetoacetate CoA-transferase alpha subunit: EHW89_04610; acetate CoA/acetoacetate CoA-transferase beta subunit: EHW89_04605.
- Pyruvate => Acetyl-CoA. Acetyl-CoA + Formate <=> CoA + Pyruvate (R00212, EC 2.3.1.54). Catalysed by formate C-acetyltransferase: pflB (EHW89_00925).
- Pyruvate => (S)-2-Acetolactate. (S)-2-Acetolactate + CO2 <=> 2 Pyruvate (R00226, EC 2.2.1.6). Catalysed by acetolactate synthase I/II/III large subunit: alsS (EHW89_02885).
- (S)-2-Acetolactate => (R)-Acetoin. (S)-2-Acetolactate <=> (R)-Acetoin + CO2 (R02948, EC 4.1.1.5). Catalysed by acetolactate decarboxylase: budA (EHW89_02890).
- Butanal => Butanoyl-CoA. Butanal + CoA + NAD+ <=> Butanoyl-CoA + NADH + H+ (R01172, EC 1.2.1.10). Catalysed by acetaldehyde dehydrogenase / alcohol dehydrogenase: EHW89_00420.
- Butanoyl-CoA <=> Butanoic acid. Butanoyl-CoA + Acetate <=> Butanoic acid + Acetyl-CoA (R01179, EC 2.8.3.8). Catalysed by acetate CoA/acetoacetate CoA-transferase alpha subunit: EHW89_04610; acetate CoA/acetoacetate CoA-transferase beta subunit: EHW89_04605.
- Crotonoyl-CoA <=> (S)-3-Hydroxybutanoyl-CoA. (S)-3-Hydroxybutanoyl-CoA <=> Crotonoyl-CoA + H2O (R03026, EC 4.2.1.150). Catalysed by short-chain-enoyl-CoA hydratase: EHW89_04615.
- (S)-3-Hydroxybutanoyl-CoA <=> Acetoacetyl-CoA. (S)-3-Hydroxybutanoyl-CoA + NADP+ <=> Acetoacetyl-CoA + NADPH + H+ (R01976, EC 1.1.1.157). Catalysed by 3-hydroxybutyryl-CoA dehydrogenase: EHW89_04625.

Compounds on the reference map, across all species:
Pyruvate; Acetyl-CoA; L-Glutamate; 2-Oxoglutarate; Succinate; Succinyl-CoA; Fumarate; Methanol; Butanoyl-CoA; Acetoacetate; Acetone; Succinate semialdehyde; Butanoic acid; Acetoacetyl-CoA; 4-Aminobutanoate; (S)-3-Hydroxy-3-methylglutaryl-CoA; (R)-Malate; Diacetyl; (R)-Acetoin; Crotonoyl-CoA; 4-Hydroxybutanoic acid; (R)-3-Hydroxybutanoate; (S)-3-Hydroxybutanoyl-CoA; Maleic acid; Butanal; (S)-Acetoin; Propan-2-ol; Vinylacetyl-CoA; Glutaconyl-1-CoA; Butanoylphosphate; 2-Hydroxyglutarate; (R,R)-Butane-2,3-diol; (S,S)-Butane-2,3-diol; 2-Hydroxyglutaryl-CoA; (R)-3-Hydroxybutanoyl-CoA; (R)-3-((R)-3-Hydroxybutanoyloxy)butanoate; (S)-2-Acetolactate; 1-Butanol; Poly-beta-hydroxybutyrate; 3-Butynoate; 3-Butyn-1-al; 3-Butyn-1-ol; 4-Hydroxybutyryl-CoA; Methyl acetate; meso-2,3-Butanediol; Propane; Butane

Related pathways:
- Glycolysis / Gluconeogenesis; Citrate cycle (TCA cycle); Alanine, aspartate and glutamate metabolism; Arginine and proline metabolism; Pyruvate metabolism; Vitamin B6 metabolism
